Megestrol acetate Action Pathway (SMP0126528)

Organism: Homo sapiens
Category: Metabolite Pathway / Drug Action

Summary:
Megestrol acetate is a synthetic progestational hormone initially developed as a contraceptive. Nowadays, it is used as a drug to treat anorexia and cachexia (or unexplained weight loss) and as an antineoplastic agent to treat inoperable breast cancer, endometrial cancer, and prostate cancer (palliative treatment). Megestrol has the same physiologic effects as natural progesterone: induction of secretory changes in the endometrium, increase in basal body temperature, and pituitary inhibition. By inhibiting the release of GnRH in the hypothalamus, there is a decrease in LH and FSH synthesis in the anterior pituitary gland. This results in a low level of LH, because the ovaries need a surge of this hormone to release the egg, there is no ovulation. The mechanism of action of megestrol's antianorexic and anticachetic is undetermined. It is thought to act by stimulating the appetite or by its metabolic effects (via interferences with the production or action of mediators like cachectin; inhibition of the adipocyte lipogenic enzymes). This drug is administered as an oral tablet.

Proteins:
Lutropin subunit beta (LHB, P01229); KiSS-1 receptor (KISS1R, Q969F8); Gonadotropin-releasing hormone receptor (GNRHR, P30968); Early growth response protein 1 (EGR1, P18146); Cyclic AMP-dependent transcription factor ATF-3 (ATF3, P18847); Splicing factor 1 (SF1, Q15637); Follitropin subunit beta (FSHB, P01225); Glycoprotein hormones alpha chain (CGA, P01215); Catenin beta-1 (CTNNB1, P35222); Proto-oncogene c-Fos (FOS, P01100); Transcription factor AP-1 (JUN, P05412); Lutropin-choriogonadotropic hormone receptor (LHCGR, P22888); Follicle-stimulating hormone receptor (FSHR, P23945); Guanine nucleotide-binding protein G(s) subunit alpha isoforms short (GNAS, P63092); Guanine nucleotide-binding protein G(I)/G(S)/G(O) subunit gamma-12 (GNG12, Q9UBI6); Guanine nucleotide-binding protein G(i) subunit alpha-1 (GNAI1, P63096); Guanine nucleotide-binding protein G(I)/G(S)/G(T) subunit beta-1 (GNB1, P62873); Adenylate cyclase type 1 (ADCY1, Q08828); cAMP-dependent protein kinase catalytic subunit alpha (PRKACA, P17612); cAMP-dependent protein kinase catalytic subunit gamma (PRKACG, P22612); cAMP-dependent protein kinase catalytic subunit beta (PRKACB, P22694); Steroidogenic acute regulatory protein, mitochondrial (STAR, P49675); Membrane-associated progesterone receptor component 1 (PGRMC1, O00264); Transcription factor Sp1 (SP1, P08047); Testosterone 17-beta-dehydrogenase 3 (HSD17B3, P37058); Estradiol 17-beta-dehydrogenase 1 (HSD17B1, P14061); Cytochrome P450 1B1 (CYP1B1, Q16678); Cytochrome P450 1A1 (CYP1A1, P04798); Steroid 17-alpha-hydroxylase/17,20 lyase (CYP17A1, P05093); ATP-sensitive inward rectifier potassium channel 12 (KCNJ12, Q14500); Phospholipase B

Genes in the diagram:
GNRH1, KISS1, PLB1

Compounds and other labels in the diagram:
1,2-Diacyl-sn-glycerol (dioctadecanoyl, n-C18:0); 17-Hydroxyprogesterone; 17a-Hydroxypregnenolone; 2-Hydroxyestradiol; 4-Hydroxyestradiol; 5-Androstenediol; Adenosine triphosphate; Androstenedione; Calcium; Cholesterol; Dehydroepiandrosterone; Estrogen; Estrone; Glycoprotein; Inhibition; Inositol 1,4,5-trisphosphate; Magnesium; Megestrol; PIP2(16:0/16:2(9Z,12Z)); Potassium; Pregnenolone; Progesterone; Pyrophosphate; Testosterone; Water

Reactions among these elements:
1. 17-Hydroxyprogesterone => Androstenedione; enzyme: Steroid 17-alpha-hydroxylase/17,20 lyase (CYP17A1)
2. 17a-Hydroxypregnenolone => Dehydroepiandrosterone; enzyme: Steroid 17-alpha-hydroxylase/17,20 lyase (CYP17A1)
3. Adenosine triphosphate => cAMP + Pyrophosphate; enzyme: Guanine nucleotide-binding protein alpha (GNAS), Adenylate cyclase bound to G(s) subunit alpha (ADCY2, GNAS), Adenylate cyclase type 1 (ADCY1), Adenylyl cyclase complex (ADCY1, ADCY2, ADCY3, ADCY5, ADCY6, ADCY7, ADCY8, ADCY9, ADCY4)
4. Adenosine triphosphate => cAMP; enzyme: Guanine nucleotide-binding protein alpha (GNAS)
5. Adenosine triphosphate => cAMP + 2 Phosphate; enzyme: Adenylate cyclase type 1 (ADCY1)

References:
PMID 29126136, PMID 15846706, PMID 15050664, PMID 16375643, PMID 15653466, PMID 16705068, PMID 19116240, PMID 3024157, PMID 3025870, PMID 3500022, PMID 3274893, PMID 2779585, PMID 2139411, PMID 2082186, PMID 9709959, PMID 8075637